L-arginine biosynthesis in Halanaeroarchaeum sulfurireducens

Class: Amino-acid biosynthesis. Proteins placed by automatic annotation (unreviewed entries).

Sub-pathway: carbamoyl phosphate from bicarbonate
Step 1 of 1: carbamoyl-phosphate synthase (glutamine-hydrolyzing) (EC 6.3.5.5). Genes: carA (HLASF_1882, A0A0F7PGC8)
  hydrogencarbonate + L-glutamine + 2 ATP + H2O = carbamoyl phosphate + L-glutamate + 2 ADP + phosphate + 2 H(+) [RHEA:18633]
  L-glutamine + H2O = L-glutamate + NH4(+) [RHEA:15889]
Step 1 of 1: carbamoyl-phosphate synthase (glutamine-hydrolyzing) (EC 6.3.5.5); carbamoyl-phosphate synthase (ammonia) (EC 6.3.4.16). Genes: carB (HLASF_1879, A0A0F7PDS4)
  hydrogencarbonate + L-glutamine + 2 ATP + H2O = carbamoyl phosphate + L-glutamate + 2 ADP + phosphate + 2 H(+) [RHEA:18633]
  hydrogencarbonate + NH4(+) + 2 ATP = carbamoyl phosphate + 2 ADP + phosphate + 2 H(+) [RHEA:18029]

Sub-pathway: L-arginine from L-ornithine and carbamoyl phosphate
Step 2 of 3: argininosuccinate synthase (EC 6.3.4.5). Genes: argG (HLASF_2134, A0A0F7PEF3)
  L-citrulline + L-aspartate + ATP = 2-(N(omega)-L-arginino)succinate + AMP + diphosphate + H(+) [RHEA:10932]
Step 3 of 3: argininosuccinate lyase (EC 4.3.2.1). Genes: argH (HLASF_2135, A0A0F7PBP5)
  2-(N(omega)-L-arginino)succinate = fumarate + L-arginine [RHEA:24020]

Not placed at a step:
Member: [amino-group carrier protein]-L-2-aminoadipate 6-kinase (EC 2.7.2.17); [amino-group carrier protein]-L-glutamate 6-kinase (EC 2.7.2.19). Genes: argB (HLASF_2139, A0A0F7PEF8)
  [amino-group carrier protein]-C-terminal-N-(1,4-dicarboxybutan-1-yl)-L-glutamine + ATP = [amino-group carrier protein]-C-terminal-N-(1-carboxy-5-phosphooxy-5-oxopentan-1-yl)-L-glutamine + ADP [RHEA:41944]
  [amino-group carrier protein]-C-terminal-gamma-(L-glutamyl)-L-glutamate + ATP = [amino-group carrier protein]-C-terminal-gamma-(5-phospho-L-glutamyl)-L-glutamate + ADP [RHEA:52632]
Member: [amino-group carrier protein]-6-phospho-L-2-aminoadipate reductase (EC 1.2.1.103); [amino-group carrier protein]-5-phospho-L-glutamate reductase (EC 1.2.1.106). Genes: argC (HLASF_2138, A0A0F7PG72)
  [amino-group carrier protein]-C-terminal-N-(1-carboxy-5-oxopentan-1-yl)-L-glutamine + phosphate + NADP(+) = [amino-group carrier protein]-C-terminal-N-(1-carboxy-5-phosphooxy-5-oxopentan-1-yl)-L-glutamine + NADPH + H(+) [RHEA:41948]
  [amino-group carrier protein]-C-terminal-gamma-(L-glutamyl-5-semialdehyde)-L-glutamate + phosphate + NADP(+) = [amino-group carrier protein]-C-terminal-gamma-(5-phospho-L-glutamyl)-L-glutamate + NADPH + H(+) [RHEA:52668]
Member: [amino group carrier protein]-gamma-(L-lysyl)-L-glutamate aminotransferase (EC 2.6.1.118); [amino-group carrier protein]-gamma-(L-ornithyl)-L-glutamate aminotransferase (EC 2.6.1.124). Genes: argD (HLASF_2140, A0A0F7PBQ0)
  [amino-group carrier protein]-C-terminal-gamma-(L-lysyl)-L-glutamate + 2-oxoglutarate = [amino-group carrier protein]-C-terminal-N-(1-carboxy-5-oxopentan-1-yl)-L-glutamine + L-glutamate [RHEA:41952]
  [amino-group carrier protein]-C-terminal-gamma-(L-ornithyl)-L-glutamate + 2-oxoglutarate = [amino-group carrier protein]-C-terminal-gamma-(L-glutamyl-5-semialdehyde)-L-glutamate + L-glutamate [RHEA:52672]
Member: [amino group carrier protein]-lysine hydrolase (EC 3.5.1.130); [amino group carrier protein]-ornithine hydrolase (EC 3.5.1.132). Genes: argE2 (HLASF_2141, A0A0F7PD00)
  [amino-group carrier protein]-C-terminal-gamma-(L-lysyl)-L-glutamate + H2O = [amino-group carrier protein]-C-terminal-L-glutamate + L-lysine [RHEA:48684]
  [amino-group carrier protein]-C-terminal-gamma-(L-ornithyl)-L-glutamate + H2O = [amino-group carrier protein]-C-terminal-L-glutamate + L-ornithine [RHEA:52676]
